A KEGG organism pathway
Organism: Pseudomonas sessilinigenes (Prokaryotes > Bacteria > other Gammaproteobacteria > Pseudomonas)
Derived from the reference map by orthology, which does not show that the pathway is active here.

[Genes]
- C4K39_3408: Alpha-methylacyl-CoA racemase [K01796; EC 5.1.99.4]
- C4K39_1817: Long-chain-fatty-acid--CoA ligase [K01897; EC 6.2.1.3]
- C4K39_3007: Long-chain-fatty-acid--CoA ligase [K01897; EC 6.2.1.3]
- C4K39_3278: Long-chain-fatty-acid--CoA ligase [K01897; EC 6.2.1.3]
- C4K39_3279: Long-chain-fatty-acid--CoA ligase [K01897; EC 6.2.1.3]
- C4K39_2827: NADH pyrophosphatase [K03426; EC 3.6.1.22]
- C4K39_5264: Alkyldihydroxyacetonephosphate synthase [K00803; EC 2.5.1.26]
- C4K39_5842: Isocitrate dehydrogenase (NADP) [K00031; EC 1.1.1.42]
- C4K39_5843: Isocitrate dehydrogenase (NADP) [K00031; EC 1.1.1.42]
- C4K39_5884: Hydroxymethylglutaryl-CoA lyase [K01640; EC 4.1.3.4]
- C4K39_0079: Catalase KatE [K03781; EC 1.11.1.6]
- C4K39_4111: Catalase KatE [K03781; EC 1.11.1.6]
- C4K39_4287: Catalase KatE [K03781; EC 1.11.1.6]
- C4K39_0925: Superoxide dismutase (Mn) [K04564; EC 1.15.1.1]
- C4K39_4799: Superoxide dismutase (Fe) [K04564; EC 1.15.1.1]

This pathway is Peroxisome - Pseudomonas sessilinigenes.
KEGG pathway psep04146
Class: Cellular Processes > Transport and catabolism
